MapMan bin: Protein homeostasis > ubiquitin-proteasome system > ubiquitin-fold protein conjugation > Cullin-based ubiquitylation complexes > CUL3-BTB E3 ubiquitin ligase complexes > BTB/POZ substrate adaptor activities > substate adaptor (BPH1)
Species: Trifolium pratense
Database: MapMan bin assignment (PLAZA 5.0)
Identifier: 19.2.2.8.2.2.5
Parent bin: Protein homeostasis > ubiquitin-proteasome system > ubiquitin-fold protein conjugation > Cullin-based ubiquitylation complexes > CUL3-BTB E3 ubiquitin ligase complexes > BTB/POZ substrate adaptor activities

Genes assigned to this bin (2):
- TPR.G14830
- TPR.G21552
